# Carubv10010374m.g targets

Organism: Capsella rubella
Source: PlantRegMap
Method: promoter scan with the factor's binding motif, no further support

Genes with the motif in their promoter (1296):
Carubv10005074m.g, Carubv10002980m.g, Carubv10007119m.g, Carubv10001131m.g, Carubv10017549m.g, Carubv10003614m.g, Carubv10017236m.g, Carubv10025324m.g, Carubv10009157m.g, Carubv10018407m.g, Carubv10001238m.g, Carubv10002994m.g, Carubv10012166m.g, Carubv10012497m.g, Carubv10007381m.g, Carubv10016350m.g, Carubv10027214m.g, Carubv10017995m.g, Carubv10007062m.g, Carubv10026678m.g, Carubv10016517m.g, Carubv10006757m.g, Carubv10016835m.g, Carubv10022168m.g, Carubv10014741m.g,
Carubv10008099m.g, Carubv10027980m.g, Carubv10000518m.g, Carubv10007019m.g, Carubv10015595m.g, Carubv10007727m.g, Carubv10015669m.g, Carubv10023389m.g, Carubv10022268m.g, Carubv10012099m.g, Carubv10003234m.g, Carubv10021496m.g, Carubv10012421m.g, Carubv10012804m.g, Carubv10028471m.g, Carubv10027364m.g, Carubv10006075m.g, Carubv10005242m.g, Carubv10025507m.g, Carubv10016169m.g, Carubv10004459m.g, Carubv10005808m.g, Carubv10006433m.g, Carubv10006591m.g, Carubv10008007m.g,
Carubv10003535m.g, Carubv10027386m.g, Carubv10018320m.g, Carubv10009930m.g, Carubv10000885m.g, Carubv10025184m.g, Carubv10000649m.g, Carubv10019796m.g, Carubv10025113m.g, Carubv10001731m.g, Carubv10021548m.g, Carubv10006862m.g, Carubv10002598m.g, Carubv10014561m.g, Carubv10002985m.g, Carubv10014979m.g, Carubv10004191m.g, Carubv10006481m.g, Carubv10002403m.g, Carubv10019567m.g, Carubv10007876m.g, Carubv10012491m.g, Carubv10023230m.g, Carubv10026572m.g, Carubv10025135m.g,
Carubv10008547m.g, Carubv10001002m.g, Carubv10011797m.g, Carubv10025158m.g, Carubv10019324m.g, Carubv10021680m.g, Carubv10007603m.g, Carubv10014756m.g, Carubv10013258m.g, Carubv10025489m.g, Carubv10007296m.g, Carubv10026613m.g, Carubv10015111m.g, Carubv10025435m.g, Carubv10018806m.g, Carubv10014477m.g, Carubv10025196m.g, Carubv10018098m.g, Carubv10016620m.g, Carubv10008126m.g, Carubv10017489m.g, Carubv10013861m.g, Carubv10008606m.g, Carubv10026924m.g, Carubv10003628m.g,
Carubv10019368m.g, Carubv10012499m.g, Carubv10013361m.g, Carubv10003064m.g, Carubv10014490m.g, Carubv10015293m.g, Carubv10012285m.g, Carubv10016148m.g, Carubv10013806m.g, Carubv10024445m.g, Carubv10009489m.g, Carubv10023785m.g, Carubv10003549m.g, Carubv10011273m.g, Carubv10004375m.g, Carubv10019983m.g, Carubv10005849m.g, Carubv10022673m.g, Carubv10000869m.g, Carubv10020593m.g, Carubv10001149m.g, Carubv10018020m.g, Carubv10008567m.g, Carubv10019544m.g, Carubv10016231m.g,
Carubv10025050m.g, Carubv10004156m.g, Carubv10016063m.g, Carubv10015866m.g, Carubv10003332m.g, Carubv10015066m.g, Carubv10007601m.g, Carubv10013169m.g, Carubv10028285m.g, Carubv10013675m.g, Carubv10023129m.g, Carubv10002315m.g, Carubv10017861m.g, Carubv10018255m.g, Carubv10001155m.g, Carubv10008803m.g, Carubv10003828m.g, Carubv10006698m.g, Carubv10008682m.g, Carubv10003199m.g, Carubv10003963m.g, Carubv10020871m.g, Carubv10014890m.g, Carubv10016463m.g, Carubv10019093m.g,
Carubv10019354m.g, Carubv10000957m.g, Carubv10025547m.g, Carubv10020842m.g, Carubv10026383m.g, Carubv10013977m.g, Carubv10012187m.g, Carubv10006886m.g, Carubv10022457m.g, Carubv10021614m.g, Carubv10015430m.g, Carubv10012538m.g, Carubv10005968m.g, Carubv10009851m.g, Carubv10023096m.g, Carubv10013867m.g, Carubv10024774m.g, Carubv10025632m.g, Carubv10002297m.g, Carubv10021156m.g, Carubv10003668m.g, Carubv10028667m.g, Carubv10028594m.g, Carubv10022295m.g, Carubv10010507m.g,
Carubv10024726m.g, Carubv10006031m.g, Carubv10022816m.g, Carubv10006790m.g, Carubv10015696m.g, Carubv10005799m.g, Carubv10010584m.g, Carubv10027055m.g, Carubv10018751m.g, Carubv10015735m.g, Carubv10018904m.g, Carubv10013717m.g, Carubv10027760m.g, Carubv10006725m.g, Carubv10009215m.g, Carubv10009346m.g, Carubv10018385m.g, Carubv10007184m.g, Carubv10025757m.g, Carubv10028133m.g, Carubv10028384m.g, Carubv10021270m.g, Carubv10002521m.g, Carubv10008942m.g, Carubv10025477m.g,
Carubv10009438m.g, Carubv10017143m.g, Carubv10002126m.g, Carubv10018017m.g, Carubv10007372m.g, Carubv10024328m.g, Carubv10001377m.g, Carubv10016346m.g, Carubv10019885m.g, Carubv10020692m.g, Carubv10012360m.g, Carubv10015865m.g, Carubv10002867m.g, Carubv10019383m.g, Carubv10011358m.g, Carubv10012604m.g, Carubv10012438m.g, Carubv10012731m.g, Carubv10006984m.g, Carubv10028310m.g, Carubv10012023m.g, Carubv10028513m.g, Carubv10006195m.g, Carubv10021950m.g, Carubv10013959m.g,
Carubv10000573m.g, Carubv10021208m.g, Carubv10009793m.g, Carubv10024959m.g, Carubv10002482m.g, Carubv10015334m.g, Carubv10012954m.g, Carubv10016047m.g, Carubv10007963m.g, Carubv10008575m.g, Carubv10026147m.g, Carubv10026785m.g, Carubv10003437m.g, Carubv10019919m.g, Carubv10000468m.g, Carubv10018151m.g, Carubv10012038m.g, Carubv10003944m.g, Carubv10015718m.g, Carubv10016344m.g, Carubv10028186m.g, Carubv10003122m.g, Carubv10027627m.g, Carubv10003918m.g, Carubv10024378m.g,
Carubv10011912m.g, Carubv10026919m.g, Carubv10006301m.g, Carubv10020408m.g, Carubv10015198m.g, Carubv10006965m.g, Carubv10003566m.g, Carubv10017769m.g, Carubv10013272m.g, Carubv10020608m.g, Carubv10018928m.g, Carubv10025669m.g, Carubv10018305m.g, Carubv10007450m.g, Carubv10002586m.g, Carubv10012884m.g, Carubv10014732m.g, Carubv10022273m.g, Carubv10019705m.g, Carubv10005674m.g, Carubv10016190m.g, Carubv10003519m.g, Carubv10020132m.g, Carubv10020425m.g, Carubv10000893m.g,
Carubv10017801m.g, Carubv10026133m.g, Carubv10022571m.g, Carubv10016687m.g, Carubv10019215m.g, Carubv10001004m.g, Carubv10017332m.g, Carubv10005841m.g, Carubv10017372m.g, Carubv10024222m.g, Carubv10021520m.g, Carubv10025964m.g, Carubv10023819m.g, Carubv10008337m.g, Carubv10012545m.g, Carubv10010092m.g, Carubv10001861m.g, Carubv10011676m.g, Carubv10023142m.g, Carubv10002635m.g, Carubv10016591m.g, Carubv10015672m.g, Carubv10003704m.g, Carubv10005791m.g, Carubv10007755m.g,
Carubv10010757m.g, Carubv10016429m.g, Carubv10025945m.g, Carubv10008663m.g, Carubv10004287m.g, Carubv10028303m.g, Carubv10010970m.g, Carubv10020683m.g, Carubv10003393m.g, Carubv10022227m.g, Carubv10023217m.g, Carubv10010738m.g, Carubv10025499m.g, Carubv10001403m.g, Carubv10019529m.g, Carubv10014586m.g, Carubv10013895m.g, Carubv10027997m.g, Carubv10018094m.g, Carubv10023956m.g, Carubv10017717m.g, Carubv10017065m.g, Carubv10000401m.g, Carubv10008854m.g, Carubv10002486m.g,
Carubv10008673m.g, Carubv10003759m.g, Carubv10016908m.g, Carubv10011137m.g, Carubv10008553m.g, Carubv10010413m.g, Carubv10006691m.g, Carubv10000086m.g, Carubv10007048m.g, Carubv10019606m.g, Carubv10004260m.g, Carubv10007177m.g, Carubv10012715m.g, Carubv10015375m.g, Carubv10018988m.g, Carubv10023647m.g, Carubv10026601m.g, Carubv10024211m.g, Carubv10008264m.g, Carubv10006469m.g, Carubv10001894m.g, Carubv10009675m.g, Carubv10008229m.g, Carubv10007139m.g, Carubv10021033m.g,
Carubv10001476m.g, Carubv10005805m.g, Carubv10011032m.g, Carubv10008318m.g, Carubv10004780m.g, Carubv10017413m.g, Carubv10002551m.g, Carubv10025411m.g, Carubv10011629m.g, Carubv10013502m.g, Carubv10028373m.g, Carubv10007241m.g, Carubv10014225m.g, Carubv10013552m.g, Carubv10016707m.g, Carubv10014145m.g, Carubv10019690m.g, Carubv10003798m.g, Carubv10006012m.g, Carubv10002411m.g, Carubv10010522m.g, Carubv10000168m.g, Carubv10027584m.g, Carubv10027562m.g, Carubv10012707m.g,
Carubv10004035m.g, Carubv10021995m.g, Carubv10003150m.g, Carubv10018566m.g, Carubv10004293m.g, Carubv10023780m.g, Carubv10025539m.g, Carubv10003219m.g, Carubv10023462m.g, Carubv10010571m.g, Carubv10021307m.g, Carubv10000713m.g, Carubv10015448m.g, Carubv10010626m.g, Carubv10027145m.g, Carubv10001615m.g, Carubv10022088m.g, Carubv10019270m.g, Carubv10027047m.g, Carubv10004479m.g, Carubv10013880m.g, Carubv10026376m.g, Carubv10007416m.g, Carubv10025227m.g, Carubv10009992m.g,
Carubv10026739m.g, Carubv10007245m.g, Carubv10009377m.g, Carubv10021329m.g, Carubv10019581m.g, Carubv10006967m.g, Carubv10021365m.g, Carubv10024579m.g, Carubv10015645m.g, Carubv10020110m.g, Carubv10011924m.g, Carubv10025255m.g, Carubv10016537m.g, Carubv10028050m.g, Carubv10028332m.g, Carubv10019110m.g, Carubv10021037m.g, Carubv10025920m.g, Carubv10015461m.g, Carubv10019452m.g, Carubv10006731m.g, Carubv10025136m.g, Carubv10013805m.g, Carubv10028055m.g, Carubv10008730m.g,
Carubv10008385m.g, Carubv10012272m.g, Carubv10014648m.g, Carubv10016747m.g, Carubv10018774m.g, Carubv10001665m.g, Carubv10010854m.g, Carubv10000998m.g, Carubv10021592m.g, Carubv10024904m.g, Carubv10005046m.g, Carubv10016166m.g, Carubv10018870m.g, Carubv10021169m.g, Carubv10002499m.g, Carubv10028095m.g, Carubv10011579m.g, Carubv10008334m.g, Carubv10023153m.g, Carubv10013471m.g, Carubv10008236m.g, Carubv10009018m.g, Carubv10024545m.g, Carubv10012208m.g, Carubv10017219m.g,
Carubv10022371m.g, Carubv10012397m.g, Carubv10008626m.g, Carubv10016179m.g, Carubv10007331m.g, Carubv10021851m.g, Carubv10003384m.g, Carubv10022029m.g, Carubv10011854m.g, Carubv10008122m.g, Carubv10013778m.g, Carubv10007329m.g, Carubv10009556m.g, Carubv10023428m.g, Carubv10024473m.g, Carubv10018030m.g, Carubv10025626m.g, Carubv10000350m.g, Carubv10012500m.g, Carubv10005244m.g, Carubv10021755m.g, Carubv10001749m.g, Carubv10018551m.g, Carubv10017683m.g, Carubv10005456m.g,
Carubv10012693m.g, Carubv10003278m.g, Carubv10021546m.g, Carubv10010327m.g, Carubv10028491m.g, Carubv10002887m.g, Carubv10013190m.g, Carubv10023400m.g, Carubv10011062m.g, Carubv10004987m.g, Carubv10021944m.g, Carubv10018296m.g, Carubv10015833m.g, Carubv10020982m.g, Carubv10017559m.g, Carubv10020430m.g, Carubv10013545m.g, Carubv10020033m.g, Carubv10025218m.g, Carubv10001230m.g, Carubv10010586m.g, Carubv10021678m.g, Carubv10028280m.g, Carubv10021804m.g, Carubv10007705m.g,
Carubv10005176m.g, Carubv10007244m.g, Carubv10020665m.g, Carubv10015825m.g, Carubv10012217m.g, Carubv10023787m.g, Carubv10009736m.g, Carubv10006816m.g, Carubv10004361m.g, Carubv10012119m.g, Carubv10012169m.g, Carubv10007334m.g, Carubv10027072m.g, Carubv10017008m.g, Carubv10019235m.g, Carubv10023679m.g, Carubv10011224m.g, Carubv10001412m.g, Carubv10008713m.g, Carubv10013264m.g, Carubv10020713m.g, Carubv10003830m.g, Carubv10018956m.g, Carubv10002429m.g, Carubv10017403m.g,
Carubv10011913m.g, Carubv10027850m.g, Carubv10001432m.g, Carubv10006615m.g, Carubv10005961m.g, Carubv10018874m.g, Carubv10012351m.g, Carubv10007280m.g, Carubv10017226m.g, Carubv10027475m.g, Carubv10001419m.g, Carubv10015592m.g, Carubv10010377m.g, Carubv10002816m.g, Carubv10008360m.g, Carubv10022046m.g, Carubv10013666m.g, Carubv10006371m.g, Carubv10021480m.g, Carubv10027590m.g, Carubv10019696m.g, Carubv10013823m.g, Carubv10018008m.g, Carubv10015819m.g, Carubv10012708m.g,
Carubv10009816m.g, Carubv10003496m.g, Carubv10018526m.g, Carubv10011826m.g, Carubv10023069m.g, Carubv10015120m.g, Carubv10021245m.g, Carubv10027900m.g, Carubv10000951m.g, Carubv10004168m.g, Carubv10005748m.g, Carubv10015403m.g, Carubv10017406m.g, Carubv10021518m.g, Carubv10005556m.g, Carubv10016270m.g, Carubv10011132m.g, Carubv10021798m.g, Carubv10016315m.g, Carubv10006728m.g, Carubv10024581m.g, Carubv10020574m.g, Carubv10027469m.g, Carubv10017908m.g, Carubv10003650m.g,
Carubv10025834m.g, Carubv10025979m.g, Carubv10018180m.g, Carubv10016422m.g, Carubv10012383m.g, Carubv10002856m.g, Carubv10012420m.g, Carubv10009522m.g, Carubv10017364m.g, Carubv10027378m.g, Carubv10012011m.g, Carubv10013578m.g, Carubv10017211m.g, Carubv10014670m.g, Carubv10015604m.g, Carubv10022343m.g, Carubv10004284m.g, Carubv10005191m.g, Carubv10001657m.g, Carubv10007857m.g, Carubv10014912m.g, Carubv10014702m.g, Carubv10014609m.g, Carubv10023665m.g, Carubv10020461m.g,
Carubv10019008m.g, Carubv10005744m.g, Carubv10003670m.g, Carubv10027985m.g, Carubv10025190m.g, Carubv10009490m.g, Carubv10007362m.g, Carubv10011519m.g, Carubv10011546m.g, Carubv10008255m.g, Carubv10024100m.g, Carubv10015688m.g, Carubv10005549m.g, Carubv10028432m.g, Carubv10007838m.g, Carubv10028597m.g, Carubv10020374m.g, Carubv10007907m.g, Carubv10007973m.g, Carubv10000934m.g, Carubv10004017m.g, Carubv10019169m.g, Carubv10008889m.g, Carubv10027278m.g, Carubv10001931m.g,
Carubv10025703m.g, Carubv10018890m.g, Carubv10001547m.g, Carubv10009192m.g, Carubv10024178m.g, Carubv10006425m.g, Carubv10005103m.g, Carubv10023655m.g, Carubv10027360m.g, Carubv10015737m.g, Carubv10016466m.g, Carubv10001425m.g, Carubv10012355m.g, Carubv10010978m.g, Carubv10000791m.g, Carubv10004492m.g, Carubv10027742m.g, Carubv10002262m.g, Carubv10009047m.g, Carubv10019187m.g, Carubv10026297m.g, Carubv10015420m.g, Carubv10010175m.g, Carubv10021735m.g, Carubv10027624m.g,
Carubv10022194m.g, Carubv10008645m.g, Carubv10006566m.g, Carubv10027066m.g, Carubv10028526m.g, Carubv10002081m.g, Carubv10005714m.g, Carubv10025640m.g, Carubv10022522m.g, Carubv10024042m.g, Carubv10002911m.g, Carubv10019005m.g, Carubv10015834m.g, Carubv10001829m.g, Carubv10011400m.g, Carubv10026220m.g, Carubv10023005m.g, Carubv10003257m.g, Carubv10015463m.g, Carubv10015708m.g, Carubv10016200m.g, Carubv10011847m.g, Carubv10015092m.g, Carubv10007064m.g, Carubv10006304m.g,
Carubv10014688m.g, Carubv10011461m.g, Carubv10003030m.g, Carubv10019477m.g, Carubv10001116m.g, Carubv10007214m.g, Carubv10011920m.g, Carubv10010662m.g, Carubv10012955m.g, Carubv10010884m.g, Carubv10016396m.g, Carubv10027385m.g, Carubv10015561m.g, Carubv10026635m.g, Carubv10005515m.g, Carubv10000592m.g, Carubv10000496m.g, Carubv10026432m.g, Carubv10005124m.g, Carubv10010901m.g, Carubv10004277m.g, Carubv10003768m.g, Carubv10007161m.g, Carubv10005768m.g, Carubv10017753m.g,
Carubv10006260m.g, Carubv10014682m.g, Carubv10002745m.g, Carubv10006810m.g, Carubv10005453m.g, Carubv10000556m.g, Carubv10022291m.g, Carubv10026991m.g, Carubv10010431m.g, Carubv10018892m.g, Carubv10006959m.g, Carubv10003353m.g, Carubv10004458m.g, Carubv10013704m.g, Carubv10012073m.g, Carubv10014675m.g, Carubv10005467m.g, Carubv10019685m.g, Carubv10024678m.g, Carubv10019689m.g, Carubv10008608m.g, Carubv10011737m.g, Carubv10025254m.g, Carubv10027978m.g, Carubv10019589m.g,
Carubv10011460m.g, Carubv10003133m.g, Carubv10011333m.g, Carubv10015976m.g, Carubv10025596m.g, Carubv10005788m.g, Carubv10012370m.g, Carubv10012716m.g, Carubv10002453m.g, Carubv10028205m.g, Carubv10009619m.g, Carubv10014795m.g, Carubv10013152m.g, Carubv10002414m.g, Carubv10022247m.g, Carubv10023390m.g, Carubv10008398m.g, Carubv10012727m.g, Carubv10015770m.g, Carubv10005422m.g, Carubv10006302m.g, Carubv10003827m.g, Carubv10022360m.g, Carubv10025065m.g, Carubv10019193m.g,
Carubv10018317m.g, Carubv10026172m.g, Carubv10018781m.g, Carubv10021726m.g, Carubv10002520m.g, Carubv10014257m.g, Carubv10025969m.g, Carubv10021386m.g, Carubv10019356m.g, Carubv10020965m.g, Carubv10028341m.g, Carubv10018993m.g, Carubv10028034m.g, Carubv10014378m.g, Carubv10012455m.g, Carubv10005035m.g, Carubv10005182m.g, Carubv10012101m.g, Carubv10009435m.g, Carubv10021402m.g, Carubv10022070m.g, Carubv10018483m.g, Carubv10020081m.g, Carubv10018031m.g, Carubv10019647m.g,
Carubv10013840m.g, Carubv10001001m.g, Carubv10025061m.g, Carubv10022132m.g, Carubv10022480m.g, Carubv10014510m.g, Carubv10027864m.g, Carubv10014142m.g, Carubv10022828m.g, Carubv10025204m.g, Carubv10027136m.g, Carubv10004613m.g, Carubv10022345m.g, Carubv10023511m.g, Carubv10007595m.g, Carubv10009313m.g, Carubv10015798m.g, Carubv10004025m.g, Carubv10007784m.g, Carubv10027565m.g, Carubv10016357m.g, Carubv10024504m.g, Carubv10003945m.g, Carubv10016086m.g, Carubv10004146m.g,
Carubv10021870m.g, Carubv10003974m.g, Carubv10024983m.g, Carubv10014429m.g, Carubv10002098m.g, Carubv10027605m.g, Carubv10023451m.g, Carubv10018761m.g, Carubv10021297m.g, Carubv10016984m.g, Carubv10009753m.g, Carubv10010134m.g, Carubv10017833m.g, Carubv10003259m.g, Carubv10010489m.g, Carubv10014647m.g, Carubv10002433m.g, Carubv10006622m.g, Carubv10016082m.g, Carubv10011904m.g, Carubv10012014m.g, Carubv10006764m.g, Carubv10006448m.g, Carubv10028616m.g, Carubv10000693m.g,
Carubv10007188m.g, Carubv10012511m.g, Carubv10002408m.g, Carubv10008260m.g, Carubv10000269m.g, Carubv10024003m.g, Carubv10026159m.g, Carubv10020477m.g, Carubv10005953m.g, Carubv10008439m.g, Carubv10014551m.g, Carubv10021367m.g, Carubv10001555m.g, Carubv10017378m.g, Carubv10013760m.g, Carubv10023433m.g, Carubv10001838m.g, Carubv10001076m.g, Carubv10022533m.g, Carubv10013524m.g, Carubv10002543m.g, Carubv10020199m.g, Carubv10025652m.g, Carubv10025110m.g, Carubv10028298m.g,
Carubv10010355m.g, Carubv10022810m.g, Carubv10007980m.g, Carubv10007242m.g, Carubv10007294m.g, Carubv10024383m.g, Carubv10017586m.g, Carubv10025490m.g, Carubv10006830m.g, Carubv10012122m.g, Carubv10022530m.g, Carubv10021127m.g, Carubv10007961m.g, Carubv10001856m.g, Carubv10006019m.g, Carubv10001255m.g, Carubv10004327m.g, Carubv10027374m.g, Carubv10004082m.g, Carubv10000122m.g, Carubv10007619m.g, Carubv10023093m.g, Carubv10021495m.g, Carubv10027798m.g, Carubv10002930m.g,
Carubv10027553m.g, Carubv10013794m.g, Carubv10015628m.g, Carubv10017123m.g, Carubv10010974m.g, Carubv10007189m.g, Carubv10019011m.g, Carubv10024861m.g, Carubv10016793m.g, Carubv10014243m.g, Carubv10018702m.g, Carubv10003683m.g, Carubv10004937m.g, Carubv10000715m.g, Carubv10003270m.g, Carubv10001705m.g, Carubv10026965m.g, Carubv10022142m.g, Carubv10000002m.g, Carubv10010716m.g, Carubv10019435m.g, Carubv10000851m.g, Carubv10005945m.g, Carubv10012789m.g, Carubv10007183m.g,
Carubv10014328m.g, Carubv10010941m.g, Carubv10006001m.g, Carubv10021683m.g, Carubv10004898m.g, Carubv10011003m.g, Carubv10018546m.g, Carubv10007039m.g, Carubv10015239m.g, Carubv10028391m.g, Carubv10028547m.g, Carubv10015346m.g, Carubv10003895m.g, Carubv10015003m.g, Carubv10018315m.g, Carubv10011261m.g, Carubv10018344m.g, Carubv10026444m.g, Carubv10003795m.g, Carubv10007871m.g, Carubv10010383m.g, Carubv10003542m.g, Carubv10009443m.g, Carubv10019067m.g, Carubv10023832m.g,
Carubv10002363m.g, Carubv10005725m.g, Carubv10016558m.g, Carubv10026058m.g, Carubv10013865m.g, Carubv10019063m.g, Carubv10002982m.g, Carubv10005937m.g, Carubv10023342m.g, Carubv10025926m.g, Carubv10022666m.g, Carubv10003115m.g, Carubv10024961m.g, Carubv10024826m.g, Carubv10026262m.g, Carubv10027509m.g, Carubv10018388m.g, Carubv10025400m.g, Carubv10012454m.g, Carubv10007408m.g, Carubv10011180m.g, Carubv10022242m.g, Carubv10027200m.g, Carubv10004480m.g, Carubv10003051m.g,
Carubv10007561m.g, Carubv10024924m.g, Carubv10002940m.g, Carubv10016276m.g, Carubv10024538m.g, Carubv10021852m.g, Carubv10007354m.g, Carubv10006819m.g, Carubv10015039m.g, Carubv10019547m.g, Carubv10010493m.g, Carubv10002051m.g, Carubv10028462m.g, Carubv10021355m.g, Carubv10028392m.g, Carubv10016430m.g, Carubv10015436m.g, Carubv10002913m.g, Carubv10021399m.g, Carubv10018681m.g, Carubv10025309m.g, Carubv10011890m.g, Carubv10011301m.g, Carubv10018123m.g, Carubv10010706m.g,
Carubv10003725m.g, Carubv10018129m.g, Carubv10003942m.g, Carubv10007297m.g, Carubv10012974m.g, Carubv10011694m.g, Carubv10012865m.g, Carubv10020569m.g, Carubv10019228m.g, Carubv10009754m.g, Carubv10005212m.g, Carubv10020185m.g, Carubv10010216m.g, Carubv10017582m.g, Carubv10009090m.g, Carubv10025593m.g, Carubv10020726m.g, Carubv10009803m.g, Carubv10028307m.g, Carubv10010523m.g, Carubv10024746m.g, Carubv10022427m.g, Carubv10025418m.g, Carubv10025272m.g, Carubv10024103m.g,
Carubv10021209m.g, Carubv10024059m.g, Carubv10022334m.g, Carubv10019472m.g, Carubv10023837m.g, Carubv10020877m.g, Carubv10025730m.g, Carubv10019459m.g, Carubv10025265m.g, Carubv10007096m.g, Carubv10019546m.g, Carubv10005774m.g, Carubv10022174m.g, Carubv10014656m.g, Carubv10017457m.g, Carubv10019405m.g, Carubv10028604m.g, Carubv10004600m.g, Carubv10011397m.g, Carubv10022008m.g, Carubv10012871m.g, Carubv10004754m.g, Carubv10013878m.g, Carubv10019573m.g, Carubv10018438m.g,
Carubv10003193m.g, Carubv10019819m.g, Carubv10002312m.g, Carubv10021782m.g, Carubv10018883m.g, Carubv10019597m.g, Carubv10016868m.g, Carubv10022326m.g, Carubv10022224m.g, Carubv10012427m.g, Carubv10022443m.g, Carubv10009507m.g, Carubv10024499m.g, Carubv10025981m.g, Carubv10007586m.g, Carubv10005125m.g, Carubv10010685m.g, Carubv10022422m.g, Carubv10002390m.g, Carubv10005359m.g, Carubv10021030m.g, Carubv10020469m.g, Carubv10020996m.g, Carubv10010837m.g, Carubv10018784m.g,
Carubv10010239m.g, Carubv10026661m.g, Carubv10022471m.g, Carubv10010171m.g, Carubv10003392m.g, Carubv10027955m.g, Carubv10025302m.g, Carubv10022077m.g, Carubv10000237m.g, Carubv10007872m.g, Carubv10017945m.g, Carubv10012624m.g, Carubv10007015m.g, Carubv10026916m.g, Carubv10022959m.g, Carubv10007496m.g, Carubv10007082m.g, Carubv10027772m.g, Carubv10026169m.g, Carubv10027492m.g, Carubv10011563m.g, Carubv10000294m.g, Carubv10008939m.g, Carubv10019968m.g, Carubv10021515m.g,
Carubv10022037m.g, Carubv10010592m.g, Carubv10018731m.g, Carubv10006717m.g, Carubv10001335m.g, Carubv10027636m.g, Carubv10024798m.g, Carubv10008742m.g, Carubv10027417m.g, Carubv10027536m.g, Carubv10023650m.g, Carubv10007592m.g, Carubv10013344m.g, Carubv10012779m.g, Carubv10022171m.g, Carubv10025880m.g, Carubv10023691m.g, Carubv10019046m.g, Carubv10016660m.g, Carubv10007198m.g, Carubv10028314m.g, Carubv10006961m.g, Carubv10009430m.g, Carubv10018028m.g, Carubv10002618m.g,
Carubv10026928m.g, Carubv10022155m.g, Carubv10028622m.g, Carubv10015197m.g, Carubv10015350m.g, Carubv10013732m.g, Carubv10000332m.g, Carubv10010867m.g, Carubv10022775m.g, Carubv10024638m.g, Carubv10028699m.g, Carubv10009920m.g, Carubv10015849m.g, Carubv10024067m.g, Carubv10023572m.g, Carubv10008671m.g, Carubv10004663m.g, Carubv10027587m.g, Carubv10024769m.g, Carubv10024206m.g, Carubv10027031m.g, Carubv10011380m.g, Carubv10006832m.g, Carubv10012302m.g, Carubv10018573m.g,
Carubv10004491m.g, Carubv10019206m.g, Carubv10025462m.g, Carubv10025957m.g, Carubv10024628m.g, Carubv10019053m.g, Carubv10002072m.g, Carubv10021190m.g, Carubv10002709m.g, Carubv10024145m.g, Carubv10020105m.g, Carubv10020707m.g, Carubv10004329m.g, Carubv10026962m.g, Carubv10007850m.g, Carubv10015852m.g, Carubv10028132m.g, Carubv10024822m.g, Carubv10028236m.g, Carubv10026879m.g, Carubv10022537m.g, Carubv10025836m.g, Carubv10022536m.g, Carubv10003279m.g, Carubv10012750m.g,
Carubv10003537m.g, Carubv10023871m.g, Carubv10013877m.g, Carubv10017976m.g, Carubv10012443m.g, Carubv10017716m.g, Carubv10001978m.g, Carubv10001175m.g, Carubv10024591m.g, Carubv10019360m.g, Carubv10010501m.g, Carubv10017903m.g, Carubv10020443m.g, Carubv10018477m.g, Carubv10012879m.g, Carubv10013376m.g, Carubv10000580m.g, Carubv10008145m.g, Carubv10008321m.g, Carubv10017977m.g, Carubv10011815m.g, Carubv10006147m.g, Carubv10014635m.g, Carubv10010847m.g, Carubv10015396m.g,
Carubv10023692m.g, Carubv10019286m.g, Carubv10017771m.g, Carubv10012284m.g, Carubv10003152m.g, Carubv10002331m.g, Carubv10007176m.g, Carubv10012692m.g, Carubv10005812m.g, Carubv10017752m.g, Carubv10011955m.g, Carubv10027774m.g, Carubv10009822m.g, Carubv10025143m.g, Carubv10026071m.g, Carubv10019079m.g, Carubv10006487m.g, Carubv10023969m.g, Carubv10010100m.g, Carubv10020135m.g, Carubv10026913m.g, Carubv10024721m.g, Carubv10003699m.g, Carubv10018820m.g, Carubv10026215m.g,
Carubv10006809m.g, Carubv10001456m.g, Carubv10001676m.g, Carubv10002589m.g, Carubv10006506m.g, Carubv10013310m.g, Carubv10013182m.g, Carubv10023982m.g, Carubv10022466m.g, Carubv10026392m.g, Carubv10020709m.g, Carubv10010915m.g, Carubv10003023m.g, Carubv10020756m.g, Carubv10010677m.g, Carubv10005188m.g, Carubv10007446m.g, Carubv10002941m.g, Carubv10022156m.g, Carubv10024606m.g, Carubv10013521m.g, Carubv10009724m.g, Carubv10011283m.g, Carubv10027821m.g, Carubv10007239m.g,
Carubv10006342m.g, Carubv10013114m.g, Carubv10007098m.g, Carubv10024912m.g, Carubv10026137m.g, Carubv10011100m.g, Carubv10003745m.g, Carubv10003675m.g, Carubv10016788m.g, Carubv10023414m.g, Carubv10022933m.g, Carubv10013203m.g, Carubv10000194m.g, Carubv10007035m.g, Carubv10009424m.g, Carubv10021635m.g, Carubv10007476m.g, Carubv10000215m.g, Carubv10002565m.g, Carubv10011379m.g, Carubv10013687m.g, Carubv10002775m.g, Carubv10004662m.g, Carubv10022210m.g, Carubv10001497m.g,
Carubv10018686m.g, Carubv10001893m.g, Carubv10005295m.g, Carubv10021615m.g, Carubv10026624m.g, Carubv10019465m.g, Carubv10003882m.g, Carubv10023380m.g, Carubv10011398m.g, Carubv10022680m.g, Carubv10003280m.g, Carubv10022467m.g, Carubv10022250m.g, Carubv10018794m.g, Carubv10003433m.g, Carubv10024413m.g, Carubv10018658m.g, Carubv10023135m.g, Carubv10000754m.g, Carubv10011058m.g, Carubv10023113m.g, Carubv10015214m.g, Carubv10021608m.g, Carubv10010619m.g, Carubv10018498m.g,
Carubv10019861m.g, Carubv10017069m.g, Carubv10018237m.g, Carubv10006902m.g, Carubv10026312m.g, Carubv10027653m.g, Carubv10028499m.g, Carubv10002557m.g, Carubv10024531m.g, Carubv10002247m.g, Carubv10003682m.g, Carubv10011504m.g, Carubv10007351m.g, Carubv10016163m.g, Carubv10013743m.g, Carubv10024683m.g, Carubv10004341m.g, Carubv10009890m.g, Carubv10024464m.g, Carubv10010997m.g, Carubv10026590m.g
